Vesicle trafficking > endocytic trafficking > ESCRT-mediated sorting > ESCRT-III complex > component VPS24
Musa acuminata, MapMan bin assignment (PLAZA 5.0)

Identifier: 22.4.1.3.4
Parent bin: Vesicle trafficking > endocytic trafficking > ESCRT-mediated sorting > ESCRT-III complex

Genes assigned to this bin (2):
- Ma02_g12330
- Ma04_g36540
